Organism: Solanum tuberosum
Source: MapMan bin assignment (PLAZA 5.0)

Genes assigned to this bin (1):
- LOC102578290 (pentatricopeptide repeat-containing protein At1g74900, mitochondrial)

MapMan bin: RNA processing > organelle machinery > pre-mRNA splicing > mitochondrial RNA splicing > group-II intron splicing > trans-splicing factor (OTP43)
Identifier: 16.11.4.2.1.6
Parent bin: RNA processing > organelle machinery > pre-mRNA splicing > mitochondrial RNA splicing > group-II intron splicing
